# Coenzyme metabolism > chlorophyll metabolism > chlorophyll biosynthesis > magnesium-chelatase complex > component CHLH

Organism: Aquilegia oxysepala
Source: MapMan bin assignment (PLAZA 5.0)

Genes assigned to this bin (1):
- Aqoxy2G00152

Identifier: 7.13.1.1.2
Parent bin: Coenzyme metabolism > chlorophyll metabolism > chlorophyll biosynthesis > magnesium-chelatase complex
